Pathway: Aminobenzoate degradation - Kushneria marisflavi
KEGG pathway kma00627
Organism: Kushneria marisflavi (Prokaryotes > Bacteria > other Gammaproteobacteria > Kushneria)
Derived from the reference map by orthology, which does not show that the pathway is active here.
Class: Metabolism > Xenobiotics biodegradation and metabolism

[Reactions]
- Benzoyl phosphate => Benzoate. Benzoyl phosphate + H2O <=> Benzoate + Orthophosphate (R01421, EC 3.6.1.7). Catalysed by acylphosphatase: B9H00_00080.
- Phenol => 4-Hydroxybenzoate. 4-Hydroxybenzoate <=> Phenol + CO2 (R01238, EC 4.1.1.61). Catalysed by flavin prenyltransferase: B9H00_09880.
- Benzamide => Benzoate. Benzamide + H2O <=> Benzoate + Ammonia (R05590, EC 3.5.1.4). Catalysed by amidase: B9H00_07295, B9H00_14125, B9H00_05560.
